CMP-3-deoxy-D-manno-octulosonate biosynthesis in Desulfosalsimonas propionicica

Class: Nucleotide-sugar biosynthesis. Proteins placed by automatic annotation (unreviewed entries).

Sub-pathway: CMP-3-deoxy-D-manno-octulosonate from 3-deoxy-D-manno-octulosonate and CTP
Step 1 of 1: 3-deoxy-manno-octulosonate cytidylyltransferase (EC 2.7.7.38). Genes: kdsB (HNR65_003199, A0A7W0HLZ4)
  3-deoxy-alpha-D-manno-oct-2-ulosonate + CTP = CMP-3-deoxy-beta-D-manno-octulosonate + diphosphate [RHEA:23448]
